# RNA biosynthesis > DNA-dependent RNA polymerase complexes > RNA polymerase I/II/III/IV/V shared components > subunit NRP-ABCDE10

Organism: Oryza sativa Japonica Group
Source: MapMan bin assignment (MapMan store resource 541)

Genes assigned to this bin (2):
- LOC4351671 (DNA-directed RNA polymerases I, II, and III subunit RPABC5)
- LOC4349985 (DNA-directed RNA polymerases I, II, and III subunit RPABC5)

Identifier: 15.1.6.3
Parent bin: RNA biosynthesis > DNA-dependent RNA polymerase complexes > RNA polymerase I/II/III/IV/V shared components
